A KEGG organism pathway
Organism: Rivularia sp. PCC 7116 (Prokaryotes > Bacteria > Cyanobacteriota > Rivularia)
Genes are placed on KEGG's reference pathway by orthology. The organism may not use every step.

## Genes
  Riv7116_1555: molecular chaperone of HSP90 family [K04079]
  Riv7116_2682: tRNA-Met [K14230]
  Riv7116_2814: tRNA-Met [K14230]
  Riv7116_3259: tRNA-Met [K14230]
  Riv7116_3867: tRNA-Met [K14230]
  Riv7116_0130: chaperone protein DnaK [K04043]
  Riv7116_0852: chaperone protein DnaK [K04043]
  Riv7116_5856: chaperone protein DnaK [K04043]
  Riv7116_0599: chaperonin GroL [K04077; EC 5.6.1.7]
  Riv7116_3130: chaperonin GroL [K04077; EC 5.6.1.7]
  Riv7116_5787: uncharacterized protein involved in cation transport [K07232; EC 4.3.2.7]

The pathway described above: Integrated stress response (ISR) signaling pathway - Rivularia sp. PCC 7116
KEGG pathway riv04156
Class: Cellular Processes > Cell growth and death
